Organism: Streptomyces xanthii. Proteins placed by automatic annotation (unreviewed entries).

Other members. Genes: IAG42_20545 (A0A7H1BAI2)

Pathway: protein glycosylation (protein modification) in Streptomyces xanthii.
